Organism: Acidianus ambivalens. Proteins placed by automatic annotation (unreviewed entries).

Sub-pathway: L-valine from pyruvate
Step 1 of 4: acetolactate synthase (EC 2.2.1.6). Genes: D1866_00700 (A0A650CSS9)
  2 pyruvate + H(+) = (2S)-2-acetolactate + CO2 [RHEA:25249]
Step 2 of 4: ketol-acid reductoisomerase (NADP(+)) (EC 1.1.1.86); ketol-acid reductoisomerase [NAD(P)(+)] (EC 1.1.1.383); ketol-acid reductoisomerase (NAD(+)) (EC 1.1.1.382). Genes: ilvC (D1866_00710, A0A650CS67)
  (2R)-2,3-dihydroxy-3-methylbutanoate + NADP(+) = (2S)-2-acetolactate + NADPH + H(+) [RHEA:22068]
  (2R,3R)-2,3-dihydroxy-3-methylpentanoate + NADP(+) = (S)-2-ethyl-2-hydroxy-3-oxobutanoate + NADPH + H(+) [RHEA:13493]
  (2R)-2,3-dihydroxy-3-methylbutanoate + NAD(+) = (2S)-2-acetolactate + NADH + H(+) [RHEA:30627]
Step 3 of 4: dihydroxy-acid dehydratase (EC 4.2.1.9). Genes: ilvD (D1866_06830, A0A650CVD9)
  (2R,3R)-2,3-dihydroxy-3-methylpentanoate = (S)-3-methyl-2-oxopentanoate + H2O [RHEA:27694]
  (2R)-2,3-dihydroxy-3-methylbutanoate = 3-methyl-2-oxobutanoate + H2O [RHEA:24809]

Pathway: L-valine biosynthesis (amino-acid biosynthesis) in Acidianus ambivalens.
